MapMan bin: Protein homeostasis > ubiquitin-proteasome system > ubiquitin-fold protein conjugation > RUB/NEDD8 conjugation (neddylation) > RUB activating E1 heterodimer > small component AXR1/AXL
Species: Utricularia gibba
Database: MapMan bin assignment (PLAZA 5.0)
Identifier: 19.2.2.3.2.2
Parent bin: Protein homeostasis > ubiquitin-proteasome system > ubiquitin-fold protein conjugation > RUB/NEDD8 conjugation (neddylation) > RUB activating E1 heterodimer

Genes assigned to this bin (1):
- unitig_0.g729
